Pathway: Selenocompound metabolism - Corynebacterium pseudogenitalium
KEGG pathway cpsl00450
Organism: Corynebacterium pseudogenitalium (Prokaryotes > Bacteria > Actinomycetota > Corynebacterium)
Genes are placed on KEGG's reference pathway by orthology. The organism may not use every step.
Only part of this genome's gene assignments is listed here.
Class: Metabolism > Metabolism of other amino acids

Reactions
* Hydrogen selenide => Selenophosphoric acid. ATP + Hydrogen selenide + H2O <=> AMP + Selenophosphoric acid + Orthophosphate (R03595, EC 2.7.9.3). Catalysed by selenide, water dikinase: selD (KBP54_04360).
* L-Seryl-tRNA(Sec) + Selenophosphoric acid => L-Selenocysteinyl-tRNA(Sec). L-Seryl-tRNA(Sec) + Selenophosphoric acid <=> L-Selenocysteinyl-tRNA(Sec) + Orthophosphate (R08219, EC 2.9.1.1). Catalysed by L-seryl-tRNA(Ser) seleniumtransferase: selA (KBP54_04370).
* L-Selenocystathionine => Selenohomocysteine. L-Selenocystathionine + H2O <=> Selenohomocysteine + Ammonia + Pyruvate (R04941, EC 4.4.1.13). Catalysed by cysteine-S-conjugate beta-lyase: KBP54_08330.
* L-Selenomethionine => Selenomethionyl-tRNA(Met). ATP + L-Selenomethionine + tRNA(Met) <=> AMP + Diphosphate + Selenomethionyl-tRNA(Met) (R04773, EC 6.1.1.10). Catalysed by methionyl-tRNA synthetase: metG (KBP54_03740).
* Selenite => Hydrogen selenide. Hydrogen selenide + 3 NADP+ + 3 H2O <=> Selenite + 3 NADPH + 5 H+ (R03596, EC 1.8.1.9). Catalysed by thioredoxin reductase (NADPH): trxB (KBP54_11135).
* Methylselenic acid => Methaneselenol. 2 NADPH + 2 H+ + Methylselenic acid <=> 2 NADP+ + 2 H2O + Methaneselenol (R09372, EC 1.8.1.9). Catalysed by thioredoxin reductase (NADPH): trxB.
